Urate degradation in Brassica rapa

Class: Purine metabolism. Proteins placed by automatic annotation (unreviewed entries).

Sub-pathway: (S)-allantoin from urate
Step 1 of 3: factor independent urate hydroxylase (EC 1.7.3.3). Genes: Bra014955 (M4DEN3), BRAPAZ1V2_A07P10520.2 (A0A3P6B6T2)
  urate + O2 + H2O = 5-hydroxyisourate + H2O2 [RHEA:21368]
